Polypeptide chain elongation in Candidatus Pseudoramibacter fermentans

Class: Protein biosynthesis. Proteins placed by automatic annotation (unreviewed entries).

Other members. Genes: efp (FRC53_05600, A0A6L5GRZ2)
